Pathway: Phagosome - Artemia franciscana
KEGG pathway afra04145
Organism: Artemia franciscana (Eukaryotes > Animals > other Arthropods > Crustaceans)
The steps and any description are KEGG's general ones. This genome's genes are matched to them by orthology.
Only part of this genome's gene assignments is listed here.
Class: Cellular Processes > Transport and catabolism

## Interactions and regulation (reference wiring, genes placed by orthology)
  Rab5 binds Pi3K59F.

## Genes
  Pi3K59F (136038667): phosphatidylinositol 3-kinase catalytic subunit type 3-like [K00914; EC 2.7.1.137]
  fab1 (136033882): 1-phosphatidylinositol 3-phosphate 5-kinase-like [K00921; EC 2.7.1.150]
  136031337: phosphatidylinositol 4,5-bisphosphate 3-kinase catalytic subunit alpha isoform-like [K00922; EC 2.7.1.153]
  136032150: phosphatidylinositol 4,5-bisphosphate 3-kinase catalytic subunit alpha isoform-like [K00922; EC 2.7.1.153]
  136027553: alkaline phosphatase-like isoform X1 [K01077; EC 3.1.3.1]
  136027627: alkaline phosphatase, tissue-nonspecific isozyme-like isoform X1 [K01077; EC 3.1.3.1]
  136027781: alkaline phosphatase, tissue-nonspecific isozyme-like [K01077; EC 3.1.3.1]
  136031994: alkaline phosphatase-like [K01077; EC 3.1.3.1]
  136038143: alkaline phosphatase-like isoform X1 [K01077; EC 3.1.3.1]
  136035198: cathepsin B-like [K01363; EC 3.4.22.1]
  136037633: procathepsin L-like [K01365; EC 3.4.22.15]
  136037638: procathepsin L-like [K01365; EC 3.4.22.15]
  136038830: procathepsin L-like [K01365; EC 3.4.22.15]
  136039817: procathepsin L-like [K01365; EC 3.4.22.15]
  136025399: uncharacterized protein LOC136025399 [K01368; EC 3.4.22.27]
  136027233: uncharacterized protein LOC136027233 [K01368; EC 3.4.22.27]
  136028742: uncharacterized protein LOC136028742 [K01368; EC 3.4.22.27]
  136033664: uncharacterized protein LOC136033664 [K01368; EC 3.4.22.27]
  136025426: uncharacterized protein LOC136025426 [K01371; EC 3.4.22.38]
  136026904: uncharacterized protein LOC136026904 [K01371; EC 3.4.22.38]
  136034720: lysosomal aspartic protease-like [K01379; EC 3.4.23.5]
  shi (136036885): dynamin-like isoform X1 [K01528; EC 3.6.5.5]
  VhaSFD (136036356): V-type H+-transporting ATPase subunit H [K02144]
  136039397: V-type proton ATPase catalytic subunit A isoform X1 [K02145; EC 7.1.2.2]
  VhaAC39-1 (136034838): V-type H+-transporting ATPase subunit d [K02146]
  Vha55 (136027587): V-type H+-transporting ATPase subunit B [K02147]
  Vha44 (136026280): V-type H+-transporting ATPase subunit C [K02148]
  Vha36-1 (136029226): V-type H+-transporting ATPase subunit D [K02149]
  Vha14-1 (136041043): V-type H+-transporting ATPase subunit F [K02151]
  Vha13 (136037902): V-type H+-transporting ATPase subunit G [K02152]
  136024859: V-type H+-transporting ATPase subunit e [K02153]
  Vha100-1 (136036197): V-type H+-transporting ATPase subunit a [K02154]
  136025191: V-type H+-transporting ATPase 16kDa proteolipid subunit [K02155]
  136041104: phosphoinositide-3-kinase regulatory subunit alpha/beta/delta [K02649]
  136031069: V-type H+-transporting ATPase S1 subunit [K03662]
  136027427: dynactin 1 [K04648]
  136025856: actin, clone 403 [K05692]
  136036214: actin, cytoplasmic A3a-like [K05692]
  136039934: actin, clone 302 [K05692]
  136041493: actin-3-like [K05692]
  136041513: LOW QUALITY PROTEIN: actin, alpha skeletal muscle-like [K05692]
  136043315: actin-3-like [K05692]
  136033405: lysosomal-associated membrane protein 1/2 [K06528]
  136037761: Ras-related protein Rab-27A [K07885]
  Rab5 (136034776): Ras-related protein Rab-5B [K07888]
  136024674: ras-related protein Rab-7a-like [K07897; EC 3.6.5.2]
  136029839: ras-related protein Rab-7a-like [K07897; EC 3.6.5.2]
  136030576: ras-related protein Rab-7a-like [K07897; EC 3.6.5.2]
  136034916: ras-related protein Rab-7a-like [K07897; EC 3.6.5.2]
  136042635: ras-related protein Rab-7a-like [K07897; EC 3.6.5.2]
  136036348: calnexin-like isoform X1 [K08054]
  136039494: calreticulin [K08057]
  136025408: phosphoinositide 3-kinase regulatory subunit 4-like [K08333; EC 2.7.11.1]
  Atg6 (136026252): beclin [K08334]
  Atg12 (136039831): ubiquitin-like protein ATG12 [K08336]
  Atg7 (136041046): ubiquitin-like modifier-activating enzyme ATG7 [K08337]
  136026205: autophagy-related protein 5 [K08339]
  136028632: GABA(A) receptor-associated protein [K08341]
  Atg3 (136043507): ubiquitin-like-conjugating enzyme ATG3 [K08343]
  Syx18 (136037946): syntaxin 18 [K08492]
  Vamp7 (136029390): vesicle-associated membrane protein 7 [K08515]
  Sec61beta (136043617): protein transport protein SEC61 subunit beta [K09481]
  Dhc64C (136034766): dynein cytoplasmic 1 heavy chain [K10413]
  btv (136030708): dynein cytoplasmic 2 heavy chain [K10414]
  sw (136035485): dynein cytoplasmic 1 intermediate chain [K10415]
  136025895: dynein light chain LC8-type [K10418]
  Dlc90F (136043850): dynein light chain Tctex-type 1/3 [K10420]
  DCTN2-p50 (136026850): dynactin 2 [K10424]
  DCTN3-p24 (136033050): dynactin 3 [K10425]
  DCTN4-p62 (136038622): dynactin 4 [K10426]
  DCTN5-p25 (136039965): dynactin 5 [K10427]
  DCTN6-p27 (136031802): dynactin 6 [K10428]
  136032772: protein transport protein Sec61 subunit alpha-like 1 [K10956]
  136031139: aminopeptidase N-like [K11140; EC 3.4.11.2]
  136031145: aminopeptidase N-like isoform X1 [K11140; EC 3.4.11.2]
  136031146: aminopeptidase N-like [K11140; EC 3.4.11.2]
  136034069: aminopeptidase N-like [K11140; EC 3.4.11.2]
  136034660: aminopeptidase N-like isoform X1 [K11140; EC 3.4.11.2]
  Hrs (136025849): hepatocyte growth factor-regulated tyrosine kinase substrate [K12182]
  136031426: nitric oxide synthase-like protein [K13240; EC 1.14.13.39]
  Nos (136032155): nitric oxide synthase-like protein [K13240; EC 1.14.13.39]
  136033696: nitric oxide synthase-like protein [K13240; EC 1.14.13.39]
  136027404: vesicle-associated membrane protein 2 [K13504]
  136038750: syntaxin 12/13 [K13813]
  emp (136041204): scavenger receptor class B, member 1 [K13885]
  136029954: lysozyme c-1-like [K13915; EC 3.2.1.17]
  136029956: lysozyme c-1-like [K13915; EC 3.2.1.17]
  136033248: lysozyme c-1-like [K13915; EC 3.2.1.17]
  136035814: lysozyme-like [K13915; EC 3.2.1.17]
  Arp1 (136029968): centractin [K16575]
  Arp10 (136028994): actin-related protein 10 [K16576]
  Atg16 (136037302): autophagy-related protein 16-1 [K17890]
  Rubicon (136037043): run domain Beclin-1 interacting and cysteine-rich containing protein [K19330]
  136035621: Rab5 GDP/GTP exchange factor [K20131]
  Vps11 (136030128): vacuolar protein sorting-associated protein 11 [K20179]
  Vps16A (136035379): vacuolar protein sorting-associated protein 16 [K20180]
  dor (136034093): vacuolar protein sorting-associated protein 18 [K20181]
  136033591: Vam6/Vps39-like protein vacuolar protein sorting-associated protein 39 [K20183]
  136025710: vacuolar protein sorting-associated protein 41 [K20184]
  Mon1 (136031490): vacuolar fusion protein MON1 [K20195]
  Ccz1 (136039786): vacuolar fusion protein CCZ1, animal type [K27045]
